Pathway: Aminobenzoate degradation - Mycolicibacter terrae
KEGG pathway mter00627
Organism: Mycolicibacter terrae (Prokaryotes > Bacteria > Actinomycetota > Mycolicibacter)
Projected from a reference pathway through KEGG orthologs, so not all of it need apply to this organism.
Class: Metabolism > Xenobiotics biodegradation and metabolism

Reactions:
- Benzoyl phosphate => Benzoate. Benzoyl phosphate + H2O <=> Benzoate + Orthophosphate (R01421, EC 3.6.1.7). Catalysed by acylphosphatase: acyP (4434518_02597).
- Hydroxylaminobenzene => 2-Aminophenol. 2-Aminophenol <=> Hydroxylaminobenzene (R05383, EC 5.4.4.1). Catalysed by (hydroxyamino)benzene mutase: 4434518_03136.
- Links Ferulate and Feruloyl-CoA. Ferulate + CoA + ATP <=> Feruloyl-CoA + Products of ATP breakdown (R05744, EC 6.2.1.34). Catalysed by trans-feruloyl-CoA synthase: fadD_1 (4434518_00366).
- Phenol => 4-Hydroxybenzoate. 4-Hydroxybenzoate <=> Phenol + CO2 (R01238, EC 4.1.1.61). Catalysed by flavin prenyltransferase: bsdB (4434518_02985).
- Crotonoyl-CoA => (S)-3-Hydroxybutanoyl-CoA. (S)-3-Hydroxybutanoyl-CoA <=> Crotonoyl-CoA + H2O (R03026, EC 4.2.1.17). Catalysed by enoyl-CoA hydratase: echA8_3 (4434518_01002), echA8_5 (4434518_01311), echA12 (4434518_02165), echA17 (4434518_02725).
- Thiobenzamide => Thiobenzamide S-oxide. Thiobenzamide + Oxygen + NADPH + H+ <=> Thiobenzamide S-oxide + NADP+ + H2O (R07836, EC 1.14.13.-). Catalysed by monooxygenase: ethA_4 (4434518_04108).
- Thiobenzamide S-oxide => Thiobenzamide S,S-dioxide. Thiobenzamide S-oxide + NADPH + H+ + Oxygen <=> Thiobenzamide S,S-dioxide + NADP+ + H2O (R07837, EC 1.14.13.-). Catalysed by monooxygenase: ethA_4.
- Benzonitrile => Benzoate. Benzonitrile + 2 H2O <=> Benzoate + Ammonia (R05591, EC 3.5.5.1). Catalysed by nitrilase: nitA (4434518_00326).
- Benzamide => Benzoate. Benzamide + H2O <=> Benzoate + Ammonia (R05590, EC 3.5.1.4). Catalysed by amidase: amiB2 (4434518_00480), amiA2 (4434518_01464), amiC (4434518_02558), nylA (4434518_02591).
